Xylan degradation in Kitasatospora atroaurantiaca

Class: Glycan degradation. Proteins placed by automatic annotation (unreviewed entries).

Other members. Genes: FB465_6739 (A0A561F107)
